Organism: Cryobacterium luteum. Proteins placed by automatic annotation (unreviewed entries).

Sub-pathway: CDP-diacylglycerol from sn-glycerol 3-phosphate
Step 3 of 3: phosphatidate cytidylyltransferase (EC 2.7.7.41). Genes: E3O10_14835 (A0A1H8EU50)
  a 1,2-diacyl-sn-glycero-3-phosphate + CTP + H(+) = a CDP-1,2-diacyl-sn-glycerol + diphosphate [RHEA:16229]

Pathway: CDP-diacylglycerol biosynthesis (phospholipid metabolism) in Cryobacterium luteum.
